Fatty acid biosynthesis - Brevundimonas goettingensis
KEGG pathway bgoe00061
Organism: Brevundimonas goettingensis (Prokaryotes > Bacteria > Alphaproteobacteria > Brevundimonas)
The steps and any description are KEGG's general ones. This genome's genes are matched to them by orthology.
Class: Metabolism > Lipid metabolism

## Fatty acid biosynthesis, elongation (module M00083, complete in this genome)
1. Acetyl-[acyl-carrier protein] + Malonyl-[acyl-carrier protein] => Acetoacetyl-[acp]. Acetyl-[acyl-carrier protein] + Malonyl-[acyl-carrier protein] <=> Acetoacetyl-[acp] + CO2 + Acyl-carrier protein (R04355, EC 2.3.1.179, 2.3.1.41). Catalysed by 3-oxoacyl-[acyl-carrier-protein] synthase I: fabB (IFJ75_15415); 3-oxoacyl-[acyl-carrier-protein] synthase II: fabF (IFJ75_08880).
2. Acetoacetyl-[acp] <=> (3R)-3-Hydroxybutanoyl-[acyl-carrier protein]. (3R)-3-Hydroxybutanoyl-[acyl-carrier protein] + NADP+ <=> Acetoacetyl-[acp] + NADPH + H+ (R04533, EC 1.1.1.100). Catalysed by 3-oxoacyl-[acyl-carrier protein] reductase: IFJ75_05470, fabG (IFJ75_08890), IFJ75_15635.
3. (3R)-3-Hydroxybutanoyl-[acyl-carrier protein] <=> But-2-enoyl-[acyl-carrier protein]. (3R)-3-Hydroxybutanoyl-[acyl-carrier protein] <=> But-2-enoyl-[acyl-carrier protein] + H2O (R04428, EC 4.2.1.59). Catalysed by 3-hydroxyacyl-[acyl-carrier protein] dehydratase / trans-2-decenoyl-[acyl-carrier protein] isomerase: fabA (IFJ75_15410); 3-hydroxyacyl-[acyl-carrier-protein] dehydratase: fabZ (IFJ75_06950).
4. But-2-enoyl-[acyl-carrier protein] <=> Butyryl-[acp]. Butyryl-[acp] + NAD+ <=> But-2-enoyl-[acyl-carrier protein] + NADH + H+ (R04429, EC 1.3.1.9). Catalysed by enoyl-[acyl-carrier protein] reductase I: IFJ75_15420. Alternatively: Butyryl-[acp] + NADP+ <=> But-2-enoyl-[acyl-carrier protein] + NADPH + H+ (R04430, EC 1.3.1.10). Catalysed by enoyl-[acyl-carrier protein] reductase I: IFJ75_15420.
5. Butyryl-[acp] + Malonyl-[acyl-carrier protein] => 3-Oxohexanoyl-[acp]. Butyryl-[acp] + Malonyl-[acyl-carrier protein] <=> 3-Oxohexanoyl-[acp] + CO2 + Acyl-carrier protein (R04952, EC 2.3.1.179, 2.3.1.41). Catalysed by 3-oxoacyl-[acyl-carrier-protein] synthase I: fabB; 3-oxoacyl-[acyl-carrier-protein] synthase II: fabF.
6. 3-Oxohexanoyl-[acp] <=> (3R)-3-Hydroxyhexanoyl-[acyl-carrier protein]. (3R)-3-Hydroxyhexanoyl-[acyl-carrier protein] + NADP+ <=> 3-Oxohexanoyl-[acp] + NADPH + H+ (R04953, EC 1.1.1.100). Catalysed by 3-oxoacyl-[acyl-carrier protein] reductase: IFJ75_05470, fabG, IFJ75_15635.
7. (3R)-3-Hydroxyhexanoyl-[acyl-carrier protein] <=> trans-Hex-2-enoyl-[acp]. (3R)-3-Hydroxyhexanoyl-[acyl-carrier protein] <=> trans-Hex-2-enoyl-[acp] + H2O (R04954, EC 4.2.1.59). Catalysed by 3-hydroxyacyl-[acyl-carrier protein] dehydratase / trans-2-decenoyl-[acyl-carrier protein] isomerase: fabA; 3-hydroxyacyl-[acyl-carrier-protein] dehydratase: fabZ.
8. trans-Hex-2-enoyl-[acp] <=> Hexanoyl-[acp]. Hexanoyl-[acp] + NAD+ <=> trans-Hex-2-enoyl-[acp] + NADH + H+ (R04955, EC 1.3.1.9). Catalysed by enoyl-[acyl-carrier protein] reductase I: IFJ75_15420. Alternatively: Hexanoyl-[acp] + NADP+ <=> trans-Hex-2-enoyl-[acp] + NADPH + H+ (R04956, EC 1.3.1.10). Catalysed by enoyl-[acyl-carrier protein] reductase I: IFJ75_15420.
9. Hexanoyl-[acp] + Malonyl-[acyl-carrier protein] => 3-Oxooctanoyl-[acp]. Hexanoyl-[acp] + Malonyl-[acyl-carrier protein] <=> 3-Oxooctanoyl-[acp] + CO2 + Acyl-carrier protein (R04957, EC 2.3.1.179, 2.3.1.41). Catalysed by 3-oxoacyl-[acyl-carrier-protein] synthase I: fabB; 3-oxoacyl-[acyl-carrier-protein] synthase II: fabF.
10. 3-Oxooctanoyl-[acp] <=> (3R)-3-Hydroxyoctanoyl-[acyl-carrier protein]. (3R)-3-Hydroxyoctanoyl-[acyl-carrier protein] + NADP+ <=> 3-Oxooctanoyl-[acp] + NADPH + H+ (R04536, EC 1.1.1.100). Catalysed by 3-oxoacyl-[acyl-carrier protein] reductase: IFJ75_05470, fabG, IFJ75_15635.
11. (3R)-3-Hydroxyoctanoyl-[acyl-carrier protein] <=> trans-Oct-2-enoyl-[acp]. (3R)-3-Hydroxyoctanoyl-[acyl-carrier protein] <=> trans-Oct-2-enoyl-[acp] + H2O (R04537, EC 4.2.1.59). Catalysed by 3-hydroxyacyl-[acyl-carrier protein] dehydratase / trans-2-decenoyl-[acyl-carrier protein] isomerase: fabA; 3-hydroxyacyl-[acyl-carrier-protein] dehydratase: fabZ.
12. trans-Oct-2-enoyl-[acp] <=> Octanoyl-[acp]. Octanoyl-[acp] + NAD+ <=> trans-Oct-2-enoyl-[acp] + NADH + H+ (R04958, EC 1.3.1.9). Catalysed by enoyl-[acyl-carrier protein] reductase I: IFJ75_15420. Alternatively: Octanoyl-[acp] + NADP+ <=> trans-Oct-2-enoyl-[acp] + NADPH + H+ (R04959, EC 1.3.1.10). Catalysed by enoyl-[acyl-carrier protein] reductase I: IFJ75_15420.
13. Octanoyl-[acp] + Malonyl-[acyl-carrier protein] => 3-Oxodecanoyl-[acp]. Octanoyl-[acp] + Malonyl-[acyl-carrier protein] <=> 3-Oxodecanoyl-[acp] + CO2 + Acyl-carrier protein (R04960, EC 2.3.1.179, 2.3.1.41). Catalysed by 3-oxoacyl-[acyl-carrier-protein] synthase I: fabB; 3-oxoacyl-[acyl-carrier-protein] synthase II: fabF.
14. 3-Oxodecanoyl-[acp] <=> (3R)-3-Hydroxydecanoyl-[acyl-carrier protein]. (3R)-3-Hydroxydecanoyl-[acyl-carrier protein] + NADP+ <=> 3-Oxodecanoyl-[acp] + NADPH (R04534, EC 1.1.1.100). Catalysed by 3-oxoacyl-[acyl-carrier protein] reductase: IFJ75_05470, fabG, IFJ75_15635.
15. (3R)-3-Hydroxydecanoyl-[acyl-carrier protein] <=> trans-Dec-2-enoyl-[acp]. (3R)-3-Hydroxydecanoyl-[acyl-carrier protein] <=> trans-Dec-2-enoyl-[acp] + H2O (R04535, EC 4.2.1.59). Catalysed by 3-hydroxyacyl-[acyl-carrier protein] dehydratase / trans-2-decenoyl-[acyl-carrier protein] isomerase: fabA; 3-hydroxyacyl-[acyl-carrier-protein] dehydratase: fabZ.
16. trans-Dec-2-enoyl-[acp] <=> Decanoyl-[acp]. Decanoyl-[acp] + NAD+ <=> trans-Dec-2-enoyl-[acp] + NADH + H+ (R04961, EC 1.3.1.9). Catalysed by enoyl-[acyl-carrier protein] reductase I: IFJ75_15420. Alternatively: Decanoyl-[acp] + NADP+ <=> trans-Dec-2-enoyl-[acp] + NADPH + H+ (R04962, EC 1.3.1.10). Catalysed by enoyl-[acyl-carrier protein] reductase I: IFJ75_15420.
17. Decanoyl-[acp] + Malonyl-[acyl-carrier protein] => 3-Oxododecanoyl-[acp]. Decanoyl-[acp] + Malonyl-[acyl-carrier protein] <=> 3-Oxododecanoyl-[acp] + CO2 + Acyl-carrier protein (R04963, EC 2.3.1.179, 2.3.1.41). Catalysed by 3-oxoacyl-[acyl-carrier-protein] synthase I: fabB; 3-oxoacyl-[acyl-carrier-protein] synthase II: fabF.
18. 3-Oxododecanoyl-[acp] <=> (3R)-3-Hydroxydodecanoyl-[acyl-carrier protein]. (3R)-3-Hydroxydodecanoyl-[acyl-carrier protein] + NADP+ <=> 3-Oxododecanoyl-[acp] + NADPH + H+ (R04964, EC 1.1.1.100). Catalysed by 3-oxoacyl-[acyl-carrier protein] reductase: IFJ75_05470, fabG, IFJ75_15635.
19. (3R)-3-Hydroxydodecanoyl-[acyl-carrier protein] <=> trans-Dodec-2-enoyl-[acp]. (3R)-3-Hydroxydodecanoyl-[acyl-carrier protein] <=> trans-Dodec-2-enoyl-[acp] + H2O (R04965, EC 4.2.1.59). Catalysed by 3-hydroxyacyl-[acyl-carrier protein] dehydratase / trans-2-decenoyl-[acyl-carrier protein] isomerase: fabA; 3-hydroxyacyl-[acyl-carrier-protein] dehydratase: fabZ.
20. trans-Dodec-2-enoyl-[acp] <=> Dodecanoyl-[acyl-carrier protein]. Dodecanoyl-[acyl-carrier protein] + NAD+ <=> trans-Dodec-2-enoyl-[acp] + NADH + H+ (R04724, EC 1.3.1.9). Catalysed by enoyl-[acyl-carrier protein] reductase I: IFJ75_15420. Alternatively: Dodecanoyl-[acyl-carrier protein] + NADP+ <=> trans-Dodec-2-enoyl-[acp] + NADPH + H+ (R04725, EC 1.3.1.10). Catalysed by enoyl-[acyl-carrier protein] reductase I: IFJ75_15420.
21. Dodecanoyl-[acyl-carrier protein] + Malonyl-[acyl-carrier protein] => 3-Oxotetradecanoyl-[acp]. Dodecanoyl-[acyl-carrier protein] + Malonyl-[acyl-carrier protein] <=> 3-Oxotetradecanoyl-[acp] + CO2 + Acyl-carrier protein (R04726, EC 2.3.1.179, 2.3.1.41). Catalysed by 3-oxoacyl-[acyl-carrier-protein] synthase I: fabB; 3-oxoacyl-[acyl-carrier-protein] synthase II: fabF.
22. 3-Oxotetradecanoyl-[acp] <=> (3R)-3-Hydroxytetradecanoyl-[acyl-carrier protein]. (3R)-3-Hydroxytetradecanoyl-[acyl-carrier protein] + NADP+ <=> 3-Oxotetradecanoyl-[acp] + NADPH + H+ (R04566, EC 1.1.1.100). Catalysed by 3-oxoacyl-[acyl-carrier protein] reductase: IFJ75_05470, fabG, IFJ75_15635.
23. (3R)-3-Hydroxytetradecanoyl-[acyl-carrier protein] <=> trans-Tetradec-2-enoyl-[acp]. (3R)-3-Hydroxytetradecanoyl-[acyl-carrier protein] <=> trans-Tetradec-2-enoyl-[acp] + H2O (R04568, EC 4.2.1.59). Catalysed by 3-hydroxyacyl-[acyl-carrier protein] dehydratase / trans-2-decenoyl-[acyl-carrier protein] isomerase: fabA; 3-hydroxyacyl-[acyl-carrier-protein] dehydratase: fabZ.
24. trans-Tetradec-2-enoyl-[acp] <=> Tetradecanoyl-[acp]. Tetradecanoyl-[acp] + NAD+ <=> trans-Tetradec-2-enoyl-[acp] + NADH + H+ (R04966, EC 1.3.1.9). Catalysed by enoyl-[acyl-carrier protein] reductase I: IFJ75_15420. Alternatively: Tetradecanoyl-[acp] + NADP+ <=> trans-Tetradec-2-enoyl-[acp] + NADPH + H+ (R04967, EC 1.3.1.10). Catalysed by enoyl-[acyl-carrier protein] reductase I: IFJ75_15420.
25. Tetradecanoyl-[acp] + Malonyl-[acyl-carrier protein] => 3-Oxohexadecanoyl-[acp]. Tetradecanoyl-[acp] + Malonyl-[acyl-carrier protein] <=> 3-Oxohexadecanoyl-[acp] + CO2 + Acyl-carrier protein (R04968, EC 2.3.1.179, 2.3.1.41). Catalysed by 3-oxoacyl-[acyl-carrier-protein] synthase I: fabB; 3-oxoacyl-[acyl-carrier-protein] synthase II: fabF.
26. 3-Oxohexadecanoyl-[acp] <=> (3R)-3-Hydroxypalmitoyl-[acyl-carrier protein]. (3R)-3-Hydroxypalmitoyl-[acyl-carrier protein] + NADP+ <=> 3-Oxohexadecanoyl-[acp] + NADPH + H+ (R04543, EC 1.1.1.100). Catalysed by 3-oxoacyl-[acyl-carrier protein] reductase: IFJ75_05470, fabG, IFJ75_15635.
27. (3R)-3-Hydroxypalmitoyl-[acyl-carrier protein] <=> trans-Hexadec-2-enoyl-[acp]. (3R)-3-Hydroxypalmitoyl-[acyl-carrier protein] <=> trans-Hexadec-2-enoyl-[acp] + H2O (R04544, EC 4.2.1.59). Catalysed by 3-hydroxyacyl-[acyl-carrier protein] dehydratase / trans-2-decenoyl-[acyl-carrier protein] isomerase: fabA; 3-hydroxyacyl-[acyl-carrier-protein] dehydratase: fabZ.
28. trans-Hexadec-2-enoyl-[acp] <=> Hexadecanoyl-[acp]. Hexadecanoyl-[acp] + NAD+ <=> trans-Hexadec-2-enoyl-[acp] + NADH + H+ (R04969, EC 1.3.1.9). Catalysed by enoyl-[acyl-carrier protein] reductase I: IFJ75_15420. Alternatively: Hexadecanoyl-[acp] + NADP+ <=> trans-Hexadec-2-enoyl-[acp] + NADPH + H+ (R04970, EC 1.3.1.10). Catalysed by enoyl-[acyl-carrier protein] reductase I: IFJ75_15420.

## Fatty acid biosynthesis, initiation (module M00082, complete in this genome)
1. Acetyl-CoA <=> Malonyl-CoA. ATP + Acetyl-CoA + HCO3- <=> ADP + Orthophosphate + Malonyl-CoA (R00742, EC 6.4.1.2). Catalysed by acetyl-CoA carboxylase, biotin carboxylase subunit: accC (IFJ75_06135); acetyl-CoA carboxylase carboxyl transferase subunit alpha: IFJ75_05615; acetyl-CoA carboxylase carboxyl transferase subunit beta: IFJ75_14035; acetyl-CoA carboxylase biotin carboxyl carrier protein: accB (IFJ75_06140).
2. Malonyl-CoA => Malonyl-[acyl-carrier protein]. Malonyl-CoA + Acyl-carrier protein <=> CoA + Malonyl-[acyl-carrier protein] (R01626, EC 2.3.1.39). Catalysed by [acyl-carrier-protein] S-malonyltransferase: fabD (IFJ75_08895).
3. From the substrate of step 1: Acetyl-CoA => Acetyl-[acyl-carrier protein]. Reaction R01624. No gene is listed for this step.
4. Acetyl-[acyl-carrier protein] + Malonyl-[acyl-carrier protein] => Acetoacetyl-[acp]. Reaction R04355 (fabB, fabF), as in step 1 of module M00083.
Alternative to steps 3-4: Acetyl-CoA + Malonyl-[acyl-carrier protein] => Acetoacetyl-[acp]. Acetyl-CoA + Malonyl-[acyl-carrier protein] <=> Acetoacetyl-[acp] + CoA + CO2 (R10707, EC 2.3.1.180). Catalysed by 3-oxoacyl-[acyl-carrier-protein] synthase III: IFJ75_08690.

## Further reactions
Acyl-[acyl-carrier protein] + Malonyl-[acyl-carrier protein] => 3-Oxoacyl-[acyl-carrier protein]. Acyl-[acyl-carrier protein] + Malonyl-[acyl-carrier protein] <=> 3-Oxoacyl-[acyl-carrier protein] + CO2 + Acyl-carrier protein (R02768, EC 2.3.1.179, 2.3.1.41). Catalysed by 3-oxoacyl-[acyl-carrier-protein] synthase I: fabB; 3-oxoacyl-[acyl-carrier-protein] synthase II: fabF.
3-Oxoacyl-[acyl-carrier protein] <=> (3R)-3-Hydroxyacyl-[acyl-carrier protein]. (3R)-3-Hydroxyacyl-[acyl-carrier protein] + NADP+ <=> 3-Oxoacyl-[acyl-carrier protein] + NADPH + H+ (R02767, EC 1.1.1.100). Catalysed by 3-oxoacyl-[acyl-carrier protein] reductase: IFJ75_05470, fabG, IFJ75_15635.
(3R)-3-Hydroxyacyl-[acyl-carrier protein] <=> trans-2,3-Dehydroacyl-[acyl-carrier protein]. (3R)-3-Hydroxyacyl-[acyl-carrier protein] <=> trans-2,3-Dehydroacyl-[acyl-carrier protein] + H2O (R10208, EC 4.2.1.59). Catalysed by 3-hydroxyacyl-[acyl-carrier protein] dehydratase / trans-2-decenoyl-[acyl-carrier protein] isomerase: fabA; 3-hydroxyacyl-[acyl-carrier-protein] dehydratase: fabZ.
trans-2,3-Dehydroacyl-[acyl-carrier protein] <=> Acyl-[acyl-carrier protein]. Acyl-[acyl-carrier protein] + NAD+ <=> trans-2,3-Dehydroacyl-[acyl-carrier protein] + NADH + H+ (R01403, EC 1.3.1.9). Catalysed by enoyl-[acyl-carrier protein] reductase I: IFJ75_15420.
trans-2,3-Dehydroacyl-[acyl-carrier protein] <=> Acyl-[acyl-carrier protein]. Acyl-[acyl-carrier protein] + NADP+ <=> trans-2,3-Dehydroacyl-[acyl-carrier protein] + NADPH + H+ (R01404, EC 1.3.1.10). Catalysed by enoyl-[acyl-carrier protein] reductase I: IFJ75_15420.
Hexadecanoyl-[acp] + Malonyl-[acyl-carrier protein] => 3-Oxostearoyl-[acp]. Hexadecanoyl-[acp] + Malonyl-[acyl-carrier protein] <=> 3-Oxostearoyl-[acp] + Acyl-carrier protein + CO2 (R07762, EC 2.3.1.179, 2.3.1.41). Catalysed by 3-oxoacyl-[acyl-carrier-protein] synthase I: fabB; 3-oxoacyl-[acyl-carrier-protein] synthase II: fabF.
3-Oxostearoyl-[acp] <=> (3R)-3-Hydroxyoctadecanoyl-[acyl-carrier protein]. 3-Oxostearoyl-[acp] + NADPH + H+ <=> (3R)-3-Hydroxyoctadecanoyl-[acyl-carrier protein] + NADP+ (R07763, EC 1.1.1.100). Catalysed by 3-oxoacyl-[acyl-carrier protein] reductase: IFJ75_05470, fabG, IFJ75_15635.
(3R)-3-Hydroxyoctadecanoyl-[acyl-carrier protein] <=> (2E)-Octadecenoyl-[acp]. (3R)-3-Hydroxyoctadecanoyl-[acyl-carrier protein] <=> (2E)-Octadecenoyl-[acp] + H2O (R07764, EC 2.3.1.-, 4.2.1.-). Catalysed by 3-hydroxyacyl-[acyl-carrier-protein] dehydratase: fabZ.
(2E)-Octadecenoyl-[acp] <=> Octadecanoyl-[acyl-carrier protein]. (2E)-Octadecenoyl-[acp] + NADH + H+ <=> Octadecanoyl-[acyl-carrier protein] + NAD+ (R07765, EC 1.3.1.9). Catalysed by enoyl-[acyl-carrier protein] reductase I: IFJ75_15420.
trans-Dec-2-enoyl-[acp] <=> cis-Dec-3-enoyl-[acp] (R07639, EC 5.3.3.14). Catalysed by 3-hydroxyacyl-[acyl-carrier protein] dehydratase / trans-2-decenoyl-[acyl-carrier protein] isomerase: fabA.

## Other genes on the map
IFJ75_08885: acyl carrier protein [K02078]

## Compounds on the reference map, across all species
Acetyl-CoA; Malonyl-CoA; Palmitoyl-CoA; Acyl-[acyl-carrier protein]; Acyl-carrier protein; Hexadecanoic acid; Malonate; Long-chain fatty acid; 3-Oxoacyl-[acyl-carrier protein]; trans-2,3-Dehydroacyl-[acyl-carrier protein]; (9Z)-Octadecenoic acid; Oleoyl-[acyl-carrier protein]; Malonyl-[acyl-carrier protein]; (3R)-3-Hydroxyacyl-[acyl-carrier protein]; Octadecanoic acid; Decanoic acid; Dodecanoic acid; Long-chain acyl-CoA; Acetyl-[acyl-carrier protein]; Octadecanoyl-[acyl-carrier protein]; cis-Dec-3-enoyl-[acp]; But-2-enoyl-[acyl-carrier protein]; (3R)-3-Hydroxybutanoyl-[acyl-carrier protein]; (3R)-3-Hydroxydecanoyl-[acyl-carrier protein]; (3R)-3-Hydroxyoctanoyl-[acyl-carrier protein]; (3R)-3-Hydroxypalmitoyl-[acyl-carrier protein]; (3R)-3-Hydroxytetradecanoyl-[acyl-carrier protein]; Dodecanoyl-[acyl-carrier protein]; Acetoacetyl-[acp]; Butyryl-[acp]; 3-Oxohexanoyl-[acp]; (3R)-3-Hydroxyhexanoyl-[acyl-carrier protein]; trans-Hex-2-enoyl-[acp]; Hexanoyl-[acp]; 3-Oxooctanoyl-[acp]; trans-Oct-2-enoyl-[acp]; Octanoyl-[acp]; 3-Oxodecanoyl-[acp]; trans-Dec-2-enoyl-[acp]; Decanoyl-[acp]; 3-Oxododecanoyl-[acp]; (3R)-3-Hydroxydodecanoyl-[acyl-carrier protein]; trans-Dodec-2-enoyl-[acp]; 3-Oxotetradecanoyl-[acp]; trans-Tetradec-2-enoyl-[acp]; Tetradecanoyl-[acp]; 3-Oxohexadecanoyl-[acp]; trans-Hexadec-2-enoyl-[acp]; Hexadecanoyl-[acp]; Octanoic acid; Tetradecanoic acid; (9Z)-Hexadecenoic acid; 3-Oxostearoyl-[acp]; (3R)-3-Hydroxyoctadecanoyl-[acyl-carrier protein]; (2E)-Octadecenoyl-[acp]; Hexadecenoyl-[acyl-carrier protein]; Long-chain acyl-[acyl-carrier protein]; n-7 Unsaturated acyl-[acyl-carrier protein]

## Modules complete in this genome
Fatty acid biosynthesis, initiation (M00082)
Fatty acid biosynthesis, elongation (M00083)

## Related pathways
Citrate cycle (TCA cycle); Fatty acid degradation; Mycolic acid biosynthesis; beta-Alanine metabolism; Glycerolipid metabolism; Glycerophospholipid metabolism; Pyruvate metabolism; Lipoic acid metabolism
